A KEGG organism pathway
Organism: Tympanuchus pallidicinctus (lesser prairie-chicken) (Eukaryotes > Animals > Birds > Galliformes)
The steps and any description are KEGG's general ones. This genome's genes are matched to them by orthology.

## Reactions
  Phenylpyruvate <=> L-Phenylalanine. L-Phenylalanine + 2-Oxoglutarate <=> Phenylpyruvate + L-Glutamate (R00694, EC 2.6.1.1, 2.6.1.5). Catalysed by tyrosine aminotransferase: TAT (128082308); aspartate aminotransferase, cytoplasmic: GOT1 (128078033); aspartate aminotransferase, mitochondrial: GOT2 (128081797).
  Phenylpyruvate => 2-Hydroxyphenylacetate. Phenylpyruvate + Oxygen <=> 2-Hydroxyphenylacetate + CO2 (R01372, EC 1.13.11.27). Catalysed by 4-hydroxyphenylpyruvate dioxygenase: HPD (128084790).
  Phenylacetaldehyde <=> Phenylacetic acid. Phenylacetaldehyde + NAD+ + H2O <=> Phenylacetic acid + NADH + H+ (R02536, EC 1.2.1.5). Catalysed by aldehyde dehydrogenase (NAD(P)+): 128087099, 128087100, 128087102.
  Phenylacetaldehyde <=> Phenylacetic acid. Phenylacetaldehyde + NADP+ + H2O <=> Phenylacetic acid + NADPH + H+ (R02537, EC 1.2.1.5). Catalysed by aldehyde dehydrogenase (NAD(P)+): 128087099, 128087100, 128087102.
  Phenylpyruvate <=> 2-Hydroxy-3-phenylpropenoate (R01378, EC 5.3.2.1). Catalysed by phenylpyruvate tautomerase: MIF (128084094).
  L-Phenylalanine => Phenylpyruvate. L-Phenylalanine + H2O + Oxygen <=> Phenylpyruvate + Ammonia + Hydrogen peroxide (R00689, EC 1.4.3.2). Catalysed by L-amino-acid oxidase: IL4I1 (128075039).
  L-Phenylalanine => Phenethylamine. L-Phenylalanine <=> Phenethylamine + CO2 (R00699, EC 4.1.1.28). Catalysed by aromatic-L-amino-acid/L-tryptophan decarboxylase: DDC (128090839).
  Phenethylamine <=> Phenylacetaldehyde. Phenethylamine + Oxygen + H2O <=> Phenylacetaldehyde + Ammonia + Hydrogen peroxide (R02613, EC 1.4.3.21, 1.4.3.4). Catalysed by monoamine oxidase: 128076480, 128076573; primary-amine oxidase: 128089109, 128089110.
  L-Phenylalanine => L-Tyrosine. Tetrahydrobiopterin + L-Phenylalanine + Oxygen <=> Dihydrobiopterin + L-Tyrosine + H2O (R01795, EC 1.14.16.1). Catalysed by phenylalanine-4-hydroxylase: PAH (128073289).

## Compounds on the reference map, across all species
Pyruvate; Acetyl-CoA; Succinate; L-Phenylalanine; L-Tyrosine; Acetaldehyde; Succinyl-CoA; Fumarate; Phenylpyruvate; trans-Cinnamate; Benzoyl-CoA; Phenylacetyl-CoA; 2-Hydroxy-2,4-pentadienoate; Phenylacetaldehyde; 4-Hydroxyphenylacetate; 3-(2-Hydroxyphenyl)propanoate; trans-2-Hydroxycinnamate; alpha-Oxo-benzeneacetic acid; 3-Oxoadipyl-CoA; D-Phenylalanine; 2-Phenylacetamide; 2-Hydroxy-3-phenylpropenoate; N-Acetyl-L-phenylalanine; 4-Hydroxy-2-oxopentanoate; 3-(2,3-Dihydroxyphenyl)propanoate; Phenylacetylglutamine; 2-Hydroxy-6-oxonona-2,4-diene-1,9-dioate; Phenethylamine; 3-Hydroxyphenylacetate; Phenylacetylglycine; Phenyllactate; Phenylpropanoate; 2-Hydroxyphenylacetate; Phenylethyl alcohol; 2,6-Dihydroxyphenylacetate; Phenylacetic acid; 3-(3-Hydroxyphenyl)propanoic acid; cis-3-(Carboxy-ethyl)-3,5-cyclo-hexadiene-1,2-diol; trans-3-Hydroxycinnamate; cis-3-(3-Carboxyethenyl)-3,5-cyclohexadiene-1,2-diol; trans-2,3-Dihydroxycinnamate; 2-Hydroxy-6-ketononatrienedioate; 5-Carboxy-2-pentenoyl-CoA; (3S)-3-Hydroxyadipyl-CoA; Phenylglyoxylyl-CoA; 3-Oxo-5,6-dehydrosuberyl-CoA; 3-Oxo-5,6-dehydrosuberyl-CoA semialdehyde; 2-Oxepin-2(3H)-ylideneacetyl-CoA; 2-(1,2-Epoxy-1,2-dihydrophenyl)acetyl-CoA

Name of this pathway: Phenylalanine metabolism - Tympanuchus pallidicinctus (lesser prairie-chicken)
KEGG pathway tpai00360
Class: Metabolism > Amino acid metabolism

## Related pathways
  Glycolysis / Gluconeogenesis; Citrate cycle (TCA cycle); Tyrosine metabolism; Phenylalanine, tyrosine and tryptophan biosynthesis
